A KEGG organism pathway
Organism: Pseudarthrobacter oxydans (Prokaryotes > Bacteria > Actinomycetota > Pseudarthrobacter)
Derived from the reference map by orthology, which does not show that the pathway is active here.

## Reactions
Malonyl-[acp] methyl ester => 3-Ketoglutaryl-[acp] methyl ester. Malonyl-[acp] methyl ester + Malonyl-[acyl-carrier protein] <=> 3-Ketoglutaryl-[acp] methyl ester + CO2 + Acyl-carrier protein (R10115, EC 2.3.1.179). Catalysed by 3-oxoacyl-[acyl-carrier-protein] synthase II: SMD14_01665, SMD14_11990.
3-Ketoglutaryl-[acp] methyl ester => 3-Hydroxyglutaryl-[acp] methyl ester. 3-Ketoglutaryl-[acp] methyl ester + NADPH + H+ <=> 3-Hydroxyglutaryl-[acp] methyl ester + NADP+ (R10116, EC 1.1.1.100). Catalysed by 3-oxoacyl-[acyl-carrier protein] reductase: SMD14_05410, SMD14_08825, SMD14_08855, SMD14_09960, SMD14_10065, fabG (SMD14_17800), SMD14_17870.
Glutaryl-[acp] methyl ester => 3-Ketopimeloyl-[acp] methyl ester. Glutaryl-[acp] methyl ester + Malonyl-[acyl-carrier protein] <=> 3-Ketopimeloyl-[acp] methyl ester + CO2 + Acyl-carrier protein (R10119, EC 2.3.1.179). Catalysed by 3-oxoacyl-[acyl-carrier-protein] synthase II: SMD14_01665, SMD14_11990.
3-Ketopimeloyl-[acp] methyl ester => 3-Hydroxypimeloyl-[acp] methyl ester. 3-Ketopimeloyl-[acp] methyl ester + NADPH + H+ <=> 3-Hydroxypimeloyl-[acp] methyl ester + NADP+ (R10120, EC 1.1.1.100). Catalysed by 3-oxoacyl-[acyl-carrier protein] reductase: SMD14_05410, SMD14_08825, SMD14_08855, SMD14_09960, SMD14_10065, fabG, SMD14_17870.
Dethiobiotin => Biotin. Dethiobiotin + Sulfur donor + 2 S-Adenosyl-L-methionine + 2 e- + 2 H+ <=> Biotin + 2 L-Methionine + 2 5'-Deoxyadenosine (R01078, EC 2.8.1.6). Catalysed by biotin synthase: bioB (SMD14_04440).
Biotin => Biotinyl-5'-AMP. ATP + Biotin <=> Diphosphate + Biotinyl-5'-AMP (R01074, EC 6.3.4.15). Catalysed by BirA family transcriptional regulator, biotin operon repressor / biotin---[acetyl-CoA-carboxylase] ligase: SMD14_06720.
Biotinyl-5'-AMP => Holo-[carboxylase]. Biotinyl-5'-AMP + Apo-[carboxylase] <=> AMP + Holo-[carboxylase] (R05145, EC 6.3.4.15). Catalysed by BirA family transcriptional regulator, biotin operon repressor / biotin---[acetyl-CoA-carboxylase] ligase: SMD14_06720.

This pathway is Biotin metabolism - Pseudarthrobacter oxydans.
KEGG pathway pok00780
Class: Metabolism > Metabolism of cofactors and vitamins

Biotin (vitamin H or vitamin B7) is the essential cofactor of biotin-dependent carboxylases, such as pyruvate carboxylase and acetyl-CoA carboxylase. Mammals cannot synthesize biotin, while in bacteria, fungi, and plants it is synthesized from pimelate thioester through different pathways. In E. coli and many organisms, pimelate thioester is derived from malonyl-ACP. The pathway starts with the methylation to malonyl-ACP methyl ester, followed by the fatty acid chain elongation cycle to form pimeloyl-ACP methyl ester, which is then demethylated to form pimeloyl-ACP. Pimeloyl-ACP is converted to biotin through the final four steps in the biotin bicyclic ring assembly, which are conserved among biotin-producing organisms. In B. subtilis, biotin is derived from pimeloyl-ACP formed by oxidative cleavage of long-chain acyl-ACPs. Some bacteria synthesize biotin from pimeloyl-CoA derived from pimelate. Biotin is covalently attached to biotin-dependent carboxylase by biotin protein ligase, also known as holocarboxylase synthase in mammals, to form an active holocarboxylase. After degradation of the biotinylated carboxylase into biocytin, it is further degraded by biotinidase to release free biotin, which is recycled in holocarboxylase synthesis. Biotin is catabolized by beta-oxidation of the valeric acid side chain or oxidation of sulfur in the heterocyclic ring.
